# Lipoic acid metabolism - Porphyromonas gingivalis TDC60
KEGG pathway pgt00785
Organism: Porphyromonas gingivalis TDC60 (Prokaryotes > Bacteria > Bacteroidota > Porphyromonas)
Projected from a reference pathway through KEGG orthologs, so not all of it need apply to this organism.
Class: Metabolism > Metabolism of cofactors and vitamins

[Lipoic acid biosynthesis, plants and bacteria, octanoyl-ACP => dihydrolipoyl-E2/H (module M00881, complete in this genome)]
1) Octanoyl-[acp] => [Lipoyl-carrier protein E2]-N6-octanoyl-L-lysine. Octanoyl-[acp] + Lipoyl-carrier protein E2 <=> [Lipoyl-carrier protein E2]-N6-octanoyl-L-lysine + Acyl-carrier protein (R12427, EC 2.3.1.181). Catalysed by lipoyl(octanoyl) transferase: lipB (PGTDC60_2128).
2) [Lipoyl-carrier protein E2]-N6-octanoyl-L-lysine => Enzyme N6-(dihydrolipoyl)lysine. [Lipoyl-carrier protein E2]-N6-octanoyl-L-lysine + [Fe-S] cluster scaffold protein carrying a [4Fe-4S]2+ cluster + 2 S-Adenosyl-L-methionine + 2 Reduced [2Fe-2S] ferredoxin + 8 H+ <=> Enzyme N6-(dihydrolipoyl)lysine + [Fe-S] cluster scaffold protein + 2 Hydrogen sulfide + 4 Fe2+ + 2 L-Methionine + 2 5'-Deoxyadenosine + 2 Oxidized [2Fe-2S] ferredoxin (R12423, EC 2.8.1.8). Catalysed by lipoyl synthase: lipA (PGTDC60_1621).
3) From the substrate of step 1: Octanoyl-[acp] => [Glycine cleavage system H]-N6-octanoyl-L-lysine. Octanoyl-[acp] + Glycine cleavage system H <=> [Glycine cleavage system H]-N6-octanoyl-L-lysine + Acyl-carrier protein (R12428, EC 2.3.1.181). Catalysed by lipoyl(octanoyl) transferase: lipB.
4) [Glycine cleavage system H]-N6-octanoyl-L-lysine => Dihydrolipoylprotein. [Glycine cleavage system H]-N6-octanoyl-L-lysine + [Fe-S] cluster scaffold protein carrying a [4Fe-4S]2+ cluster + 2 S-Adenosyl-L-methionine + 2 Reduced [2Fe-2S] ferredoxin + 8 H+ <=> Dihydrolipoylprotein + [Fe-S] cluster scaffold protein + 2 Hydrogen sulfide + 4 Fe2+ + 2 L-Methionine + 2 5'-Deoxyadenosine + 2 Oxidized [2Fe-2S] ferredoxin (R12424, EC 2.8.1.8). Catalysed by lipoyl synthase: lipA.

[Glycine cleavage system (module M00621, complete in this genome)]
1) Glycine + Lipoylprotein <=> [Protein]-S8-aminomethyldihydrolipoyllysine + CO2 (R03425, EC 1.4.4.2). Catalysed by glycine cleavage system P protein (glycine dehydrogenase): gcvP (PGTDC60_2172).
2) [Protein]-S8-aminomethyldihydrolipoyllysine + Tetrahydrofolate <=> Dihydrolipoylprotein + 5,10-Methylenetetrahydrofolate + Ammonia (R04125, EC 2.1.2.10). Catalysed by glycine cleavage system T protein (aminomethyltransferase): gcvT (PGTDC60_0739).
3) Dihydrolipoylprotein <=> Lipoylprotein. Dihydrolipoylprotein + NAD+ <=> Lipoylprotein + NADH + H+ (R03815, EC 1.8.1.4). Catalysed by dihydrolipoyl dehydrogenase: pdhD (PGTDC60_1921).
4) From the substrate of step 2: Glycine + Tetrahydrofolate => Ammonia + 5,10-Methylenetetrahydrofolate. Glycine + Tetrahydrofolate + NAD+ <=> 5,10-Methylenetetrahydrofolate + Ammonia + CO2 + NADH + H+ (R01221, EC 1.4.1.27). Catalysed by glycine cleavage system P protein (glycine dehydrogenase): gcvP; dihydrolipoyl dehydrogenase: pdhD; glycine cleavage system T protein (aminomethyltransferase): gcvT; glycine cleavage system H protein: gcvH (PGTDC60_0872).

[Further reactions]
  Enzyme N6-(dihydrolipoyl)lysine <=> Enzyme N6-(lipoyl)lysine. Enzyme N6-(dihydrolipoyl)lysine + NAD+ <=> Enzyme N6-(lipoyl)lysine + NADH + H+ (R07618, EC 1.8.1.4). Catalysed by dihydrolipoyl dehydrogenase: pdhD.

[Modules complete in this genome]
  Glycine cleavage system (M00621)
  Pyruvate oxidation, pyruvate => acetyl-CoA (M00307)
  Lipoic acid biosynthesis, plants and bacteria, octanoyl-ACP => dihydrolipoyl-E2/H (M00881)
